MapMan bin: Protein biosynthesis > ribosome biogenesis > small ribosomal subunit (SSU) > SSU processome > pre-40S ribosomal subunit nuclear assembly > MPP10 module
Species: Brassica rapa
Database: MapMan bin assignment (PLAZA 5.0)
Identifier: 17.1.3.2.1.1
Parent bin: Protein biosynthesis > ribosome biogenesis > small ribosomal subunit (SSU) > SSU processome > pre-40S ribosomal subunit nuclear assembly
Child terms with annotated genes: Protein biosynthesis > ribosome biogenesis > small ribosomal subunit (SSU) > SSU processome > pre-40S ribosomal subunit nuclear assembly > MPP10 module > assembly factor (Imp3) (2); Protein biosynthesis > ribosome biogenesis > small ribosomal subunit (SSU) > SSU processome > pre-40S ribosomal subunit nuclear assembly > MPP10 module > assembly factor (Imp4) (1); Protein biosynthesis > ribosome biogenesis > small ribosomal subunit (SSU) > SSU processome > pre-40S ribosomal subunit nuclear assembly > MPP10 module > assembly factor (Mpp10) (2)

Protein biosynthesis > ribosome biogenesis > small ribosomal subunit (SSU) > SSU processome > pre-40S ribosomal subunit nuclear assembly > MPP10 module > assembly factor (Imp3) (2):
- BraA02t05291Z
- BraA03t10058Z

Protein biosynthesis > ribosome biogenesis > small ribosomal subunit (SSU) > SSU processome > pre-40S ribosomal subunit nuclear assembly > MPP10 module > assembly factor (Imp4) (1):
BraA09t37176Z

Protein biosynthesis > ribosome biogenesis > small ribosomal subunit (SSU) > SSU processome > pre-40S ribosomal subunit nuclear assembly > MPP10 module > assembly factor (Mpp10) (2):
- BraA07t29465Z
- BraA09t36642Z
